Histidine metabolism in Sphingobium herbicidovorans MH
Subsystem of EMBL GEMs Sphingobium herbicidovorans MH, a genome-scale metabolic model of Sphingobium herbicidovorans MH. It holds 10 reactions and 11 genes.
The model file names no subsystems; reactions are grouped by the subsystem or pathway that their identifiers have in BiGG, VMH, KEGG or MetaCyc, so a group may be only a fragment of its pathway.

- H2O + L-Histidinol phosphate -> L-Histidinol + Phosphate in the cytosol. Histidinol-phosphatase (EC 3.1.3.15), encoded by WP_037463290.1 or WP_037466519.1.
- H2O + L-Histidinol + 2 NAD+ -> 3 H+ + L-Histidine + 2 NADH in the cytosol. Histidinol dehydrogenase (EC 1.1.1.23), no gene assigned.
- H2O + N-Formyl-L-glutamate -> Formate + L-Glutamate + 2 H+ in the cytosol. N-Formyl-L-glutamate amidohydrolase (EC 3.5.1.68), encoded by WP_081570395.1.
- ATP + Alpha-D-Ribose 5-phosphate <-> AMP + H+ + 5-Phospho-alpha-D-ribose 1-diphosphate in the cytosol. Phosphoribosylpyrophosphate synthetase (EC 2.7.6.1), encoded by WP_021245237.1 or WP_037468824.1.
- ATP + 5-Phospho-alpha-D-ribose 1-diphosphate -> Diphosphate + 1-(5-Phosphoribosyl)-ATP in the cytosol. ATP phosphoribosyltransferase (EC 2.4.2.17), encoded by WP_037462972.1.
- H2O + 1-(5-Phosphoribosyl)-ATP -> H+ + Diphosphate + 1-(5-Phosphoribosyl)-AMP in the cytosol. Phosphoribosyl-ATP pyrophosphatase (EC 3.6.1.31), encoded by WP_094182622.1.
- H2O + 1-(5-Phosphoribosyl)-AMP -> 1-(5-Phosphoribosyl)-5-[(5-phosphoribosylamino)methylideneamino]imidazole-4-carboxamide in the cytosol. Phosphoribosyl-AMP cyclohydrolase (EC 3.5.4.19), encoded by WP_037463014.1 or WP_094182622.1.
- 1-(5-Phosphoribosyl)-5-[(5-phosphoribosylamino)methylideneamino]imidazole-4-carboxamide <-> 5-[(5-phospho-1-deoxyribulos-1-ylamino)methylideneamino]-1-(5-phosphoribosyl)imidazole-4-carboxamide in the cytosol. 1-(5-phosphoribosyl)-5-[(5-phosphoribosylamino)methylideneamino)imidazole-4-carboxamide isomerase (EC 5.3.1.16), encoded by WP_037466515.1.
- L-Glutamine + 5-[(5-phospho-1-deoxyribulos-1-ylamino)methylideneamino]-1-(5-phosphoribosyl)imidazole-4-carboxamide -> 5-Amino-1-(5-Phospho-D-ribosyl)imidazole-4-carboxamide + D-erythro-1-(Imidazol-4-yl)glycerol 3-phosphate + L-Glutamate + H+ in the cytosol. Imidazole-glycerol-3-phosphate synthase (EC 4.1.3.-), encoded by WP_037466514.1 or WP_037466516.1 or (WP_037466514.1 and WP_037466516.1).
- D-erythro-1-(Imidazol-4-yl)glycerol 3-phosphate -> H2O + 3-(Imidazol-4-yl)-2-oxopropyl phosphate in the cytosol. Imidazoleglycerol-phosphate dehydratase (EC 4.2.1.19), encoded by WP_037466519.1.

Genes: WP_037462972.1, WP_037463290.1, WP_037466519.1, WP_037466514.1, WP_037466516.1, WP_081570395.1, WP_037463014.1, WP_094182622.1, WP_037466515.1, WP_021245237.1, WP_037468824.1